EMBL GEMs Streptomyces turgidiscabies Car8: Sulfur metabolism
Organism: Streptomyces turgidiscabies Car8
5 reactions and 4 genes.
The model file names no subsystems; reactions are grouped by the subsystem or pathway that their identifiers have in BiGG, VMH, KEGG or MetaCyc, so a group may be only a fragment of its pathway.

reaction | equation | compartment | EC | gene rule | PMID
FDMOtau: FMNH2 dependent monooxygenase | Reduced FMN + O2 + Taurine -> Aminoacetaldehyde + FMN + H+ + H2O + Sulfite | cytosol | - | PV735_RS40995 [WP_006382457_1] | -
ALDD31: Aminoacetaldehyde oxidation | Aminoacetaldehyde + H2O + NAD+ -> Glycine + 2 H+ + NADH | cytosol | - | exaC [WP_006382697_1] | -
TSULR3e: Thiosulfate Reductase | 2 Reduced glutathione + Thiosulfate <-> Oxidized glutathione + Hydrogen sulfide + Sulfite | cytosol | 2.8.1.3 | - | -
MSHAMID | H2O + Bimane conjugated mycothiol (mtb) -> 1D-myo-inositol 2-deoxy-D-glucopyranoside + Acetyl-cystine-bimane | cytosol | - | WP_006379911.1 | -
MSHS: Mycothiol synthase | Acetyl-CoA + Cys-1D-myo-inositol 2-deoxy-D-glucopyranoside -> CoA + Mycothiol (reduced) | cytosol | - | mshD [WP_006380774_1] | -

Genes: exaC, PV735_RS40995, WP_006379911.1, mshD